Carbohydrate-active enzymes of one genome, by CAZy family (locus or protein name [GenBank protein]).
Glycoside Hydrolases (GH) in 61 proteins; GlycosylTransferases (GT) in 23 proteins; Carbohydrate Esterases (CE) in 2 proteins; Carbohydrate-Binding Modules (CBM) in 9 proteins

GH2 (2): BLLJ_0536 (fragment) [BAJ66204.1]; BLLJ_1486 [BAJ67153.1]
GH3 (4): BLLJ_0594 [BAJ66262.1]; BLLJ_1497 (fragment) [BAJ67164.1]; BLLJ_1502 [BAJ67169.1]; BLLJ_1912 (fragment) [BAJ67576.1]
GH5 (1): BLLJ_1498 (possible fragment) [BAJ67165.1]
GH13 (10): sucrose phosphorylase (Spl; SP; SucP) [BAF62433.1]; BLLJ_0106 [BAJ65776.1]; α-glucosidase (BLAG; BLLJ_0112) [BAJ65782.1]; BLLJ_0115 (fragment) [BAJ65785.1]; BLLJ_0116 (fragment) [BAJ65786.1]; BLLJ_0247 [BAJ65917.1]; BLLJ_0710 [BAJ66378.1]; BLLJ_1727 [BAJ67394.1]; BLLJ_1871 [BAJ67535.1]; BLLJ_1873 [BAJ67537.1]
GH20 (1): BLLJ_1391 [BAJ67058.1]
GH25 (1): BLLJ_1806 [BAJ67471.1]
GH27 (1): BLLJ_1823 (fragment) [BAJ67488.1]
GH30 (1): BLLJ_1503 (fragment) [BAJ67170.1]
GH30+CBM13 (1): galactan exo-β-1,6-galactobiohydrolase (non-reducing end) (Bl1,6Gal; BLLJ_1841) [BAJ67505.1]
GH31 (2): BLLJ_0119 [BAJ65789.1]; BLLJ_1389 [BAJ67056.1]
GH32 (1): β-fructofuranosidase (CscA;BLLJ_1341) [BAJ21237.1]
GH36 (2): BLLJ_1872 [BAJ67536.1]; BLLJ_1885 [BAJ67549.1]
GH42 (2): BLLJ_0352 [BAJ66022.1]; BLLJ_0443 [BAJ66112.1]
GH43 (5): α-1,3-L-arabinofuranosidase (HypAA; BLLJ_0213) [BAJ65883.1]; exo-β-1,3-galactanase (Bl1,3Gal; BLLJ_1840) [BAJ67504.1]; α-1,2/1,3-L-arabinofuranosidase (BlArafC; BLLJ_1852) [BAJ67516.1]; exo-α-1,5-L-arabinofuranosidase (BlArafB; BLLJ_1853) [BAJ67517.1]; α-1,3-L-arabinofuranosidase (BlArafA; BLLJ_1854) [BAJ67518.1]
GH43+CBM22+CBM91 (1): BLLJ_1718 [BAJ67385.1]
GH43+GH43 (2): bimodular α-1,3- and α-1,4-L-arabinofuranosidase (BlArafE; BLLJ_1850) [BAJ67514.1]; bimodular α-1,5- and α-1,2-arabinofuranosidase (BlArafD; BLLJ_1851) [BAJ67515.1]
GH51 (4): BLLJ_0101 [BAJ65771.1]; BLLJ_0445 [BAJ66114.1]; BLLJ_0474 [BAJ66143.1]; BLLJ_1650 [BAJ67317.1]
GH53 (1): BLLJ_0357 (fragment) [BAJ66026.1]
GH77 (2): BLLJ_0114 [BAJ65784.1]; BLLJ_1689 [BAJ67356.1]
GH101+CBM32 (1): core 1 endo-α-N-acetylgalactosaminidase (EngBF; BLLJ_0168) [BAJ65838.1]
GH112 (1): galacto-N-biose / lacto-N-biose phosphorylase (LnpA1; LnbP; GLNBP; GLNBPBl; LNBPBl; GalGlyNAcPBl; BLLJ_1623) [BAD80751.1]
GH121 (1): β-L-arabinobiosidase (HypBA2; BLLJ_0212) [BAJ34647.1]
GH127 (2): β-1,2-L-arabinofuranosidase (Bll2HypBA1; BLLJ_1826) [BAJ67491.1]; β-1,2-L-arabinofuranosidase (HypBA1; Bll1HypBA1; BlGH127; BLLJ_0211) [BAK79118.1]
GH129 (1): BLLJ_0788 [BAJ66456.1]
GH136 (1): lacto-N-biosidase (LnbX; BlLnbXc; BLLJ_1505) [BAJ67172.1]
GH146 (2): β-1,3-L-arabinofuranosidase (Bll3HypBA1; BLLJ_1848) [BAJ67512.1]; β-L-arabinofuranosidase (Bll4HypBA1; BLLJ_0089) [BAJ65759.1]
GH172 (2): BLLJ_1877 [BAJ67541.1]; BLLJ_0461 [BAJ66130.1]
GH184 (1): BLLJ_0724 [BAJ66392.1]
GHnc (1): BLLJ_0383 [BAJ66052.1]
GT2 (10): BLLJ_1787 [BAJ67452.1]; BLLJ_1790 [BAJ67455.1]; BLLJ_1809 [BAJ67474.1]; BLLJ_0195 [BAJ65865.1]; BLLJ_1404 [BAJ67071.1]; BLLJ_1585 [BAJ67252.1]; BLLJ_1587 [BAJ67254.1]; BLLJ_1792 [BAJ67457.1]; BLLJ_1810 (fragment) [BAJ67475.1]; BLLJ_1903 [BAJ67567.1]
GT4 (4): BLLJ_0367 [BAJ66036.1]; BLLJ_0368 [BAJ66037.1]; BLLJ_0509 [BAJ66178.1]; BLLJ_0790 [BAJ66458.1]
GT28 (1): BLLJ_1272 [BAJ66939.1]
GT35 (1): BLLJ_0050 [BAJ65720.1]
GT51 (2): BLLJ_0150 [BAJ65820.1]; BLLJ_0394 [BAJ66063.1]
GT119 (2): BLLJ_1273 [BAJ66940.1]; BLLJ_0061 [BAJ65731.1]
GTnc (3): BLLJ_0369 [BAJ66038.1]; BLLJ_1791 [BAJ67456.1]; BLLJ_0615 [BAJ66283.1]
CE9 (1): BLLJ_1259 [BAJ66926.1]
CEnc (1): pectin methylesterase (BpeM; BLLJ_0009) [BAJ65680.1]
CBM22+GH43+CBM6 (1): BLLJ_1719 [BAJ67386.1]
CBM48+GH13 (3): BLLJ_0622 [BAJ66290.1]; BLLJ_0639 [BAJ66307.1]; BLLJ_1686 [BAJ67353.1]

This is Bifidobacterium longum subsp. longum JCM 1217.